Protein homeostasis > proteolysis > metallopeptidase activities > aminopeptidase activities > M20-class IAA-amino acid hydrolase
Petunia axillaris, MapMan bin assignment (PLAZA 5.0)

Identifier: 19.4.5.6.6
Parent bin: Protein homeostasis > proteolysis > metallopeptidase activities > aminopeptidase activities

Genes assigned to this bin (9):
Peaxi162Scf00498g00031 Peaxi162Scf00477g00817 Peaxi162Scf00146g00109 Peaxi162Scf00470g00069 Peaxi162Scf01141g00125 Peaxi162Scf00066g01315 Peaxi162Scf00038g01227 Peaxi162Scf00815g00125 Peaxi162Scf00013g02116
